A KEGG organism pathway
Organism: Gardnerella piotii (Prokaryotes > Bacteria > Actinomycetota > Gardnerella)
Genes are placed on KEGG's reference pathway by orthology. The organism may not use every step.
Only part of this genome's gene assignments is listed here.

## Reaction sequence 1 (genes listed for only part of it)
(1) L-Aspartate => 4-Phospho-L-aspartate. ATP + L-Aspartate <=> ADP + 4-Phospho-L-aspartate (R00480, EC 2.7.2.4). Catalysed by aspartate kinase: K9E43_03490.
(2) 4-Phospho-L-aspartate => L-Aspartate 4-semialdehyde. L-Aspartate 4-semialdehyde + Orthophosphate + NADP+ <=> 4-Phospho-L-aspartate + NADPH + H+ (R02291, EC 1.2.1.11). Catalysed by aspartate-semialdehyde dehydrogenase: K9E43_03480.
(3) L-Aspartate 4-semialdehyde <=> L-Homoserine. L-Homoserine + NAD+ <=> L-Aspartate 4-semialdehyde + NADH + H+ (R01773, EC 1.1.1.3). Catalysed by homoserine dehydrogenase: K9E43_02455. Alternatively: L-Homoserine + NADP+ <=> L-Aspartate 4-semialdehyde + NADPH + H+ (R01775, EC 1.1.1.3). Catalysed by homoserine dehydrogenase: K9E43_02455.
(4) L-Homoserine <=> O-Succinyl-L-homoserine. Reaction R01777.
(5) O-Succinyl-L-homoserine => L-Cystathionine. Reaction R03260.
(6) From the product of step 3: L-Homoserine => O-Phospho-L-homoserine. ATP + L-Homoserine <=> ADP + O-Phospho-L-homoserine (R01771, EC 2.7.1.39). Catalysed by homoserine kinase: thrB (K9E43_02450).
(7) O-Phospho-L-homoserine => L-Cystathionine. Reaction R13363.
(8) L-Cystathionine => L-Homocysteine. Reaction R01286.
(9) L-Homocysteine => L-Methionine. 5-Methyltetrahydropteroyltri-L-glutamate + L-Homocysteine <=> Tetrahydropteroyltri-L-glutamate + L-Methionine (R04405, EC 2.1.1.14). Catalysed by 5-methyltetrahydropteroyltriglutamate--homocysteine methyltransferase: metE (K9E43_05995).

## Further reactions
* L-Methionine => S-Adenosyl-L-methionine. Orthophosphate + Diphosphate + S-Adenosyl-L-methionine <=> ATP + L-Methionine + H2O (R00177, EC 2.5.1.6). Catalysed by S-adenosylmethionine synthetase: metK (K9E43_06085).
* 5'-Methylthioadenosine => 5-Methylthio-D-ribose. 5'-Methylthioadenosine + H2O <=> Adenine + 5-Methylthio-D-ribose (R01401, EC 3.2.2.9). Catalysed by adenosylhomocysteine nucleosidase: mtnN (K9E43_04050), K9E43_04460.
* S-Adenosyl-L-homocysteine => S-Ribosyl-L-homocysteine. S-Adenosyl-L-homocysteine + H2O <=> S-Ribosyl-L-homocysteine + Adenine (R00194, EC 3.2.2.9). Catalysed by adenosylhomocysteine nucleosidase: mtnN, K9E43_04460.
* O-Acetyl-L-serine + Hydrogen sulfide => L-Cysteine. O-Acetyl-L-serine + Hydrogen sulfide <=> L-Cysteine + Acetate (R00897, EC 2.5.1.47). Catalysed by cysteine synthase: cysK (K9E43_01235).
* 3-Sulfino-L-alanine => 3-Sulfinylpyruvate. 3-Sulfino-L-alanine + 2-Oxoglutarate <=> 3-Sulfinylpyruvate + L-Glutamate (R02619, EC 2.6.1.1). Catalysed by aspartate aminotransferase: K9E43_02380.
* Mercaptopyruvate => 3-Mercaptolactate. 3-Mercaptolactate + NAD+ <=> Mercaptopyruvate + NADH + H+ (R03104, EC 1.1.1.27). Catalysed by L-lactate dehydrogenase: K9E43_05870.
* L-Cysteine <=> Mercaptopyruvate. L-Cysteine + 2-Oxoglutarate <=> Mercaptopyruvate + Glutamate (R00896, EC 2.6.1.1). Catalysed by aspartate aminotransferase: K9E43_02380.
* L-Cysteate <=> 3-Sulfopyruvate. L-Cysteate + 2-Oxoglutarate <=> 3-Sulfopyruvate + L-Glutamate (R02433, EC 2.6.1.1). Catalysed by aspartate aminotransferase: K9E43_02380.
* L-Serine => Dehydroalanine. L-Serine <=> Dehydroalanine + H2O (R00590, EC 4.3.1.17). Catalysed by L-serine dehydratase: K9E43_01955.
* O-Phospho-L-serine => L-Cysteine. O-Phospho-L-serine + Hydrogen sulfide <=> L-Cysteine + Orthophosphate (R07274, EC 2.5.1.47). Catalysed by cysteine synthase: cysK.

This pathway is Cysteine and methionine metabolism - Gardnerella piotii.
KEGG pathway gpt00270
Class: Metabolism > Amino acid metabolism

## Modules complete in this genome
* Cysteine biosynthesis, serine => cysteine (M00021)
